Pathway: Quorum sensing - Spiroplasma helicoides
KEGG pathway shj02024
Organism: Spiroplasma helicoides (Prokaryotes > Bacteria > Mycoplasmatota > Spiroplasma)
The steps and any description are KEGG's general ones. This genome's genes are matched to them by orthology.
Class: Cellular Processes > Cellular community - prokaryotes

Quorum sensing (QS) is a regulatory system that allows bacteria to share information about cell density and adjust gene expression accordingly. All QS bacteria produce and release chemical signal molecules called autoinducers (AIs) that increase in concentration as a function of cell density. The most commonly studied AIs belong to one of the following three categories: acylated homoserine lactones, also referred to as AI-1, used by Gram-negative bacteria; peptide signals, used by Gram-positive bacteria; and AI-2, used by both Gram-negative and Gram-positive bacteria. QS can be divided into at least 4 steps: production of AIs by the bacterial cell; release of AIs, either actively or passively, into the surrounding environment; recognition of AIs by specific receptors; and leading to changes in gene regulation once they exceed a threshold concentration. The processes controlled by QS include virulence, competence, conjugation, antibiotic production, motility, sporulation, and biofilm formation.

[Genes]
- secA (SHELI_v1c00750): preprotein translocase subunit SecA [K03070; EC 7.4.2.8]
- secG (SHELI_v1c00880): preprotein translocase subunit SecG [K03075]
- secY (SHELI_v1c08550): preprotein translocase subunit SecY [K03076]
- ffh (SHELI_v1c02750): signal recognition particle protein [K03106; EC 3.6.5.4]
- ftsY (SHELI_v1c07560): fused signal recognition particle receptor [K03110]
- yidC (SHELI_v1c11570): YidC/Oxa1 family membrane protein insertase [K03217]
- oppF (SHELI_v1c05030): oligopeptide transport system ATP-binding protein [K10823]
- secDF (SHELI_v1c03940): SecD/SecF fusion protein [K12257]
- oppA (SHELI_v1c05080): oligopeptide ABC transporter substrate-binding protein [K15580]
- oppA (SHELI_v1c05100): oligopeptide ABC transporter substrate-binding protein [K15580]
- oppA (SHELI_v1c09700): oligopeptide ABC transporter substrate-binding protein [K15580]
- oppB (SHELI_v1c05000): oligopeptide transport system permease protein [K15581]
- oppB (SHELI_v1c09690): oligopeptide transport system permease protein [K15581]
- oppC (SHELI_v1c05010): oligopeptide transport system permease protein [K15582]
- oppC (SHELI_v1c09680): oligopeptide transport system permease protein [K15582]
- oppD (SHELI_v1c05020): oligopeptide transport system ATP-binding protein [K15583]
- oppD (SHELI_v1c09670): oligopeptide transport system ATP-binding protein [K15583]
